A KEGG organism pathway
Organism: Mycoplasmopsis pulmonis (Prokaryotes > Bacteria > Mycoplasmatota > Mycoplasmopsis)
Projected from a reference pathway through KEGG orthologs, so not all of it need apply to this organism.

[Reactions]
Riboflavin => FMN. ATP + Riboflavin <=> ADP + FMN (R00549, EC 2.7.1.26). Catalysed by riboflavin kinase / FMN adenylyltransferase: MYPU_5480.
FMN => FAD. ATP + FMN <=> Diphosphate + FAD (R00161, EC 2.7.7.2). Catalysed by riboflavin kinase / FMN adenylyltransferase: MYPU_5480.

Name of this pathway: Riboflavin metabolism - Mycoplasmopsis pulmonis
KEGG pathway mpu00740
Class: Metabolism > Metabolism of cofactors and vitamins
